Tetrahydrofolate interconversion in Labrys okinawensis

Class: One-carbon metabolism. Proteins placed by automatic annotation (unreviewed entries).

Member: glycine hydroxymethyltransferase (EC 2.1.2.1); D-alanine 2-hydroxymethyltransferase (EC 2.1.2.7). Genes: glyA (C5L14_10510, A0A2S9QCL7), glyA (C5L14_02115, A0A2S9QJ77)
  (6R)-5,10-methylene-5,6,7,8-tetrahydrofolate + glycine + H2O = (6S)-5,6,7,8-tetrahydrofolate + L-serine [RHEA:15481]
  (6R)-5,10-methylene-5,6,7,8-tetrahydrofolate + D-alanine + H2O = 2-methylserine + (6S)-5,6,7,8-tetrahydrofolate [RHEA:10064]
Member: methylenetetrahydrofolate reductase (NADH) (EC 1.5.1.54); methylenetetrahydrofolate reductase [NAD(P)H] (EC 1.5.1.20). Genes: metF (C5L14_11045, A0A2S9QCV5), C5L14_06535 (A0A2S9QHM6)
  (6S)-5-methyl-5,6,7,8-tetrahydrofolate + NAD(+) = (6R)-5,10-methylene-5,6,7,8-tetrahydrofolate + NADH + H(+) [RHEA:19821]
Member: formate--tetrahydrofolate ligase (EC 6.3.4.3). Genes: fhs (C5L14_06450, A0A2S9QHL8)
  (6S)-5,6,7,8-tetrahydrofolate + formate + ATP = (6R)-10-formyltetrahydrofolate + ADP + phosphate [RHEA:20221]
Member: methylenetetrahydrofolate dehydrogenase (NADP(+)) (EC 1.5.1.5); methenyltetrahydrofolate cyclohydrolase (EC 3.5.4.9). Genes: folD (C5L14_04520, A0A2S9QGN8)
  (6R)-5,10-methylene-5,6,7,8-tetrahydrofolate + NADP(+) = (6R)-5,10-methenyltetrahydrofolate + NADPH [RHEA:22812]
  (6R)-5,10-methenyltetrahydrofolate + H2O = (6R)-10-formyltetrahydrofolate + H(+) [RHEA:23700]
